altered carbohydrate metabolic pathway
Chlorocebus sabaeus, Rat Genome Database Pathway Ontology annotations

Those pathways of carbohydrate metabolism that deviate from what their normal course should be. Aberrant carbohydrate metabolic pathways, alone or in combination with other pathways, underlie various diseases.

Identifier: PW:0000305
Parent terms: is a carbohydrate metabolic pathway; is a altered metabolic pathway
Child terms with annotated genes: altered galactose metabolic pathway (1)
Evidence codes: ISO sequence orthology

Genes annotated directly (1):
- HK2 (hexokinase 2): ISO PMID:7948023

Further genes annotated to more specific terms (1):
G6PC1
